Riboflavin biosynthesis in Lentibacillus amyloliquefaciens

Class: Cofactor biosynthesis. Proteins placed by automatic annotation (unreviewed entries).

Sub-pathway: 2-hydroxy-3-oxobutyl phosphate from D-ribulose 5-phosphate
Step 1 of 1: 3,4-dihydroxy-2-butanone-4-phosphate synthase (EC 4.1.99.12); GTP cyclohydrolase II (EC 3.5.4.25). Genes: ribBA (AOX59_10550, A0A0U4F5Y1)
  D-ribulose 5-phosphate = (2S)-2-hydroxy-3-oxobutyl phosphate + formate + H(+) [RHEA:18457]
  GTP + 4 H2O = 2,5-diamino-6-hydroxy-4-(5-phosphoribosylamino)-pyrimidine + formate + 2 phosphate + 3 H(+) [RHEA:23704]

Sub-pathway: 5-amino-6-(D-ribitylamino)uracil from GTP
Step 2 of 4: diaminohydroxyphosphoribosylaminopyrimidine deaminase (EC 3.5.4.26); 5-amino-6-(5-phosphoribosylamino)uracil reductase (EC 1.1.1.193). Genes: AOX59_10560 (A0A0U3WCJ3)
  2,5-diamino-6-hydroxy-4-(5-phosphoribosylamino)-pyrimidine + H2O + H(+) = 5-amino-6-(5-phospho-D-ribosylamino)uracil + NH4(+) [RHEA:21868]
  5-amino-6-(5-phospho-D-ribitylamino)uracil + NADP(+) = 5-amino-6-(5-phospho-D-ribosylamino)uracil + NADPH + H(+) [RHEA:17845]

Sub-pathway: riboflavin from 2-hydroxy-3-oxobutyl phosphate and 5-amino-6-(D-ribitylamino)uracil
Step 1 of 2: 6,7-dimethyl-8-ribityllumazine synthase (EC 2.5.1.78). Genes: ribH (AOX59_10545, A0A0U4FSX9)
  (2S)-2-hydroxy-3-oxobutyl phosphate + 5-amino-6-(D-ribitylamino)uracil = 6,7-dimethyl-8-(1-D-ribityl)lumazine + phosphate + 2 H2O + H(+) [RHEA:26152]
